Target: A6IZE4
Organism: Rattus norvegicus (translated from human by orthology)
Evidence: text mining, prediction, high-throughput screens or automatic expansion of pathway diagrams; not curated as such by hand
Identifier: A6IZE4

Text-mined or predicted regulation:
Transcription factors without a cited paper, each regulates transcription of A6IZE4: A0A8I5ZMQ8, Egr1, Esr1, Fos, Foxa1, Foxp1, Gata3, Prdm14, Tfap2c [PAZAR, DoRothEA confidence D]; Lef1, Tp53 [ReMap, DoRothEA confidence D]